Organism: Shewanella fodinae. Proteins placed by automatic annotation (unreviewed entries).

Member: phosphatidylglycerol--prolipoprotein diacylglyceryl transferase (EC 2.5.1.145). Genes: lgt (EDC91_11841, A0A4R2FC20), lgt (EDC91_10453, A0A4R2FGT0)
  L-cysteinyl-[prolipoprotein] + a 1,2-diacyl-sn-glycero-3-phospho-(1'-sn-glycerol) = an S-1,2-diacyl-sn-glyceryl-L-cysteinyl-[prolipoprotein] + sn-glycerol 1-phosphate + H(+) [RHEA:56712]

Pathway: lipoprotein biosynthesis (diacylglyceryl transfer) (protein modification) in Shewanella fodinae.
